Organism: Pontibacter indicus. Proteins placed by automatic annotation (unreviewed entries).

Other members. Genes: SAMN05444128_3315 (A0A1R3XS87)

Pathway: staphyloxanthin biosynthesis (carotenoid biosynthesis) in Pontibacter indicus.
